Organism: Bucco capensis. Proteins placed by automatic annotation (unreviewed entries).

Member: L-serine-phosphatidylethanolamine phosphatidyltransferase (EC 2.7.8.29). Genes: Ptdss1_1 (BUCCAP_R13140, A0A7K9HUV9)
  a 1,2-diacyl-sn-glycero-3-phosphoethanolamine + L-serine = a 1,2-diacyl-sn-glycero-3-phospho-L-serine + ethanolamine [RHEA:27606]
  1-hexadecanoyl-2-(4Z,7Z,10Z,13Z,16Z,19Z-docosahexaenoyl)-sn-glycero-3-phosphoethanolamine + L-serine = 1-hexadecanoyl-2-(4Z,7Z,10Z,13Z,16Z,19Z-docosahexaenoyl)-sn-glycero-3-phosphoserine + ethanolamine [RHEA:41488]
  1-octadecanoyl-2-(5Z,8Z,11Z,14Z)-eicosatetraenoyl-sn-glycero-3-phosphoethanolamine + L-serine = 1-octadecanoyl-2-(5Z,8Z,11Z,14Z)-eicosatetraenoyl-sn-glycero-3-phosphoserine + ethanolamine [RHEA:41500]
  1-hexadecanoyl-2-(9Z-octadecenoyl)-sn-glycero-3-phosphoethanolamine + L-serine = 1-hexadecanoyl-2-(9Z-octadecenoyl)-sn-glycero-3-phospho-L-serine + ethanolamine [RHEA:41484]
  1-(1Z-octadecenyl)-2-(4Z,7Z,10Z,13Z,16Z,19Z-docosahexaenoyl)-sn-glycero-3-phosphoethanolamine + L-serine = 1-(1Z-octadecenyl)-2-(4Z,7Z,10Z,13Z,16Z,19Z-docosahexaenoyl)-sn-glycero-3-phospho-L-serine + ethanolamine [RHEA:41496]
  1-octadecanoyl-2-(9Z-octadecenoyl)-sn-glycero-3-phosphoethanolamine + L-serine = 1-octadecanoyl-2-(9Z-octadecenoyl)-sn-glycero-3-phospho-L-serine + ethanolamine [RHEA:40795]
  1-(1Z-octadecenyl)-2-(5Z,8Z,11Z,14Z- eicosatetraenoyl)-sn-glycero-3-phosphoethanolamine + L-serine = 1-(1Z-octadecenyl)-2-(5Z,8Z,11Z,14Z-eicosatetraenoyl)-sn-glycero-3-phospho-L-serine + ethanolamine [RHEA:41604]
  1-(1Z-octadecenyl)-2-(9Z-octadecenoyl)-sn-glycero-3-phosphoethanolamine + L-serine = 1-(1Z-octadecenyl)-2-(9Z-octadecenoyl)-sn-glycero-3-phospho-L-serine + ethanolamine [RHEA:41600]
  1-octadecanoyl-2-(4Z,7Z,10Z,13Z,16Z,19Z-docosahexaenoyl)-sn-glycero-3-phosphoethanolamine + L-serine = 1-octadecanoyl-2-(4Z,7Z,10Z,13Z,16Z,19Z-docosahexaenoyl)-sn-glycero-3-phosphoserine + ethanolamine [RHEA:41492]
Member: L-serine-phosphatidylethanolamine phosphatidyltransferase (EC 2.7.8.29). Genes: Ptdss1_0 (BUCCAP_R14630, A0A7K9HSZ6)
  a 1,2-diacyl-sn-glycero-3-phosphoethanolamine + L-serine = a 1,2-diacyl-sn-glycero-3-phospho-L-serine + ethanolamine [RHEA:27606]
  a 1,2-diacyl-sn-glycero-3-phosphocholine + L-serine = a 1,2-diacyl-sn-glycero-3-phospho-L-serine + choline [RHEA:45088]

Pathway: phosphatidylserine biosynthesis (phospholipid metabolism) in Bucco capensis.
